A KEGG organism pathway
Organism: Burkholderia glumae BGR1 (Prokaryotes > Bacteria > Betaproteobacteria > Burkholderia)
Genes are placed on KEGG's reference pathway by orthology. The organism may not use every step.

## Reaction sequence 1 (genes listed for only part of it)
1) Phenylacetic acid => Phenylacetyl-CoA. ATP + Phenylacetic acid + CoA <=> AMP + Diphosphate + Phenylacetyl-CoA (R02539, EC 6.2.1.30). Catalysed by phenylacetate-CoA ligase: bglu_1g04460.
2) Phenylacetyl-CoA => 2-(1,2-Epoxy-1,2-dihydrophenyl)acetyl-CoA. Phenylacetyl-CoA + Oxygen + NADPH + H+ <=> 2-(1,2-Epoxy-1,2-dihydrophenyl)acetyl-CoA + H2O + NADP+ (R09838, EC 1.14.13.149). Catalysed by ring-1,2-phenylacetyl-CoA epoxidase subunit PaaA: bglu_1g02410, bglu_2g11540; ring-1,2-phenylacetyl-CoA epoxidase subunit PaaB: bglu_1g02400, bglu_2g11530; ring-1,2-phenylacetyl-CoA epoxidase subunit PaaC: bglu_1g02390, bglu_2g11520; ring-1,2-phenylacetyl-CoA epoxidase subunit PaaD: bglu_1g02380, bglu_2g11510; ring-1,2-phenylacetyl-CoA epoxidase subunit PaaE: bglu_1g02370, bglu_2g11500.
3) 2-(1,2-Epoxy-1,2-dihydrophenyl)acetyl-CoA <=> 2-Oxepin-2(3H)-ylideneacetyl-CoA (R09837, EC 5.3.3.18). Catalysed by 2-(1,2-epoxy-1,2-dihydrophenyl)acetyl-CoA isomerase: bglu_1g04480.
4) 2-Oxepin-2(3H)-ylideneacetyl-CoA => 3-Oxo-5,6-dehydrosuberyl-CoA semialdehyde. Reaction R09836. No gene is listed for this step.
5) 3-Oxo-5,6-dehydrosuberyl-CoA semialdehyde => 3-Oxo-5,6-dehydrosuberyl-CoA. Reaction R09820. No gene is listed for this step.
6) 3-Oxo-5,6-dehydrosuberyl-CoA => 5-Carboxy-2-pentenoyl-CoA. 3-Oxo-5,6-dehydrosuberyl-CoA + CoA <=> 5-Carboxy-2-pentenoyl-CoA + Acetyl-CoA (R09839, EC 2.3.1.223). Catalysed by 2-(1,2-epoxy-1,2-dihydrophenyl)acetyl-CoA isomerase: bglu_1g04480.
7) 5-Carboxy-2-pentenoyl-CoA => (3S)-3-Hydroxyadipyl-CoA. 5-Carboxy-2-pentenoyl-CoA + H2O <=> (3S)-3-Hydroxyadipyl-CoA (R06942, EC 4.2.1.17). Catalysed by enoyl-CoA hydratase: bglu_1g04500.
8) (3S)-3-Hydroxyadipyl-CoA => 3-Oxoadipyl-CoA. Reaction R06941. No gene is listed for this step.
9) 3-Oxoadipyl-CoA => Succinyl-CoA. Reaction R00829. No gene is listed for this step.

## Further reactions
  trans-Cinnamate => cis-3-(3-Carboxyethenyl)-3,5-cyclohexadiene-1,2-diol. trans-Cinnamate + Oxygen + NADH + H+ <=> cis-3-(3-Carboxyethenyl)-3,5-cyclohexadiene-1,2-diol + NAD+ (R06783, EC 1.14.12.19). Catalysed by 3-phenylpropionate/trans-cinnamate dioxygenase ferredoxin reductase component: bglu_2g18570.
  trans-3-Hydroxycinnamate => trans-2,3-Dihydroxycinnamate. trans-3-Hydroxycinnamate + Oxygen + NADH + H+ <=> trans-2,3-Dihydroxycinnamate + H2O + NAD+ (R06787, EC 1.14.13.127). Catalysed by 3-(3-hydroxy-phenyl)propionate hydroxylase: bglu_2g00750.
  4-Hydroxy-2-oxopentanoate => Acetaldehyde. Acetaldehyde + Pyruvate <=> 4-Hydroxy-2-oxopentanoate (R00750, EC 4.1.3.39). Catalysed by 4-hydroxy 2-oxovalerate aldolase: bglu_2g02770, bglu_2g05720.
  Acetaldehyde <=> Acetyl-CoA. Acetaldehyde + CoA + NAD+ <=> Acetyl-CoA + NADH + H+ (R00228, EC 1.2.1.10). Catalysed by acetaldehyde dehydrogenase: bglu_2g02760.
  3-(3-Hydroxyphenyl)propanoic acid => 3-(2,3-Dihydroxyphenyl)propanoate. 3-(3-Hydroxyphenyl)propanoic acid + Oxygen + NADH + H+ <=> 3-(2,3-Dihydroxyphenyl)propanoate + H2O + NAD+ (R06786, EC 1.14.13.127). Catalysed by 3-(3-hydroxy-phenyl)propionate hydroxylase: bglu_2g00750.
  Phenylpropanoate => cis-3-(Carboxy-ethyl)-3,5-cyclo-hexadiene-1,2-diol. Phenylpropanoate + Oxygen + NADH + H+ <=> cis-3-(Carboxy-ethyl)-3,5-cyclo-hexadiene-1,2-diol + NAD+ (R06782, EC 1.14.12.19). Catalysed by 3-phenylpropionate/trans-cinnamate dioxygenase ferredoxin reductase component: bglu_2g18570.
  Phenylacetyl-CoA => Phenylacetic acid. Phenylacetyl-CoA + H2O <=> Phenylacetic acid + CoA (R09840, EC 3.1.2.-). Catalysed by acyl-CoA thioesterase: bglu_1g04470.
  Phenylpyruvate <=> L-Phenylalanine. L-Phenylalanine + 2-Oxoglutarate <=> Phenylpyruvate + L-Glutamate (R00694, EC 2.6.1.57, 2.6.1.9). Catalysed by histidinol-phosphate aminotransferase: bglu_1g03320, bglu_1g31350; aromatic-amino-acid transaminase: bglu_1g25550, bglu_2g12520.
  D-Phenylalanine => Phenylpyruvate. D-Phenylalanine + H2O + Quinone <=> Phenylpyruvate + Ammonia + Hydroquinone (R01374, EC 1.4.5.1). Catalysed by D-amino-acid dehydrogenase: bglu_1g08980.
  Phenylpyruvate => 2-Hydroxyphenylacetate. Phenylpyruvate + Oxygen <=> 2-Hydroxyphenylacetate + CO2 (R01372, EC 1.13.11.27). Catalysed by 4-hydroxyphenylpyruvate dioxygenase: bglu_1g02320, bglu_2g11610.
  Phenylacetaldehyde <=> Phenylacetic acid. Phenylacetaldehyde + NAD+ + H2O <=> Phenylacetic acid + NADH + H+ (R02536, EC 1.2.1.39). Catalysed by phenylacetaldehyde dehydrogenase: bglu_2g00820, bglu_2g00850.
  D-Phenylalanine <=> Phenylpyruvate. D-Phenylalanine + 2-Oxoglutarate <=> Phenylpyruvate + D-Glutamate (R01582, EC 2.6.1.21). Catalysed by D-alanine transaminase: bglu_1g32080.
  2-Phenylacetamide => Phenylacetic acid. 2-Phenylacetamide + H2O <=> Phenylacetic acid + Ammonia (R02540, EC 3.5.1.4). Catalysed by amidase: bglu_1g02020, bglu_2g00950, bglu_2g14400.
  L-Phenylalanine => N-Acetyl-L-phenylalanine. Acetyl-CoA + L-Phenylalanine <=> CoA + N-Acetyl-L-phenylalanine (R00693, EC 2.3.1.53). Catalysed by L-phenylalanine/L-methionine N-acetyltransferase: bglu_2g22390, bglu_2g22400.
  L-Phenylalanine => 2-Phenylacetamide. L-Phenylalanine + Oxygen <=> 2-Phenylacetamide + CO2 (R00698, EC 1.11.1.21). Catalysed by catalase-peroxidase: bglu_2g21370.
  L-Phenylalanine => L-Tyrosine. Tetrahydrobiopterin + L-Phenylalanine + Oxygen <=> Dihydrobiopterin + L-Tyrosine + H2O (R01795, EC 1.14.16.1). Catalysed by phenylalanine-4-hydroxylase: bglu_1g00530.

The pathway described above: Phenylalanine metabolism - Burkholderia glumae BGR1
KEGG pathway bgl00360
Class: Metabolism > Amino acid metabolism
